# Protein modification > targeting peptide maturation > mitochondrion > IMP inner mitochondrial membrane signal peptidase heterodimer > component IMP1

Organism: Dioscorea dumetorum
Source: MapMan bin assignment (PLAZA 5.0)

Genes assigned to this bin (2):
- DDU550G0739
- DDU467G0004

Identifier: 18.11.2.1.1
Parent bin: Protein modification > targeting peptide maturation > mitochondrion > IMP inner mitochondrial membrane signal peptidase heterodimer
